A KEGG organism pathway
Organism: Candidatus Carsonella ruddii DC (Prokaryotes > Bacteria > other Gammaproteobacteria > Carsonella)
Derived from the reference map by orthology, which does not show that the pathway is active here.

[Reaction sequence 1 (genes listed for only part of it)]
1. L-Aspartate => 4-Phospho-L-aspartate. ATP + L-Aspartate <=> ADP + 4-Phospho-L-aspartate (R00480, EC 2.7.2.4). Catalysed by aspartate kinase: lysC (CRDC_00680).
2. 4-Phospho-L-aspartate => L-Aspartate 4-semialdehyde. L-Aspartate 4-semialdehyde + Orthophosphate + NADP+ <=> 4-Phospho-L-aspartate + NADPH + H+ (R02291, EC 1.2.1.11). Catalysed by aspartate-semialdehyde dehydrogenase: CRDC_00520.
3. L-Aspartate 4-semialdehyde <=> L-Homoserine. L-Homoserine + NAD+ <=> L-Aspartate 4-semialdehyde + NADH + H+ (R01773, EC 1.1.1.3). Catalysed by homoserine dehydrogenase: CRDC_00755. Alternatively: L-Homoserine + NADP+ <=> L-Aspartate 4-semialdehyde + NADPH + H+ (R01775, EC 1.1.1.3). Catalysed by homoserine dehydrogenase: CRDC_00755.
4. L-Homoserine => O-Phospho-L-homoserine. Reaction R01771. No gene is listed for this step.
5. O-Phospho-L-homoserine => L-Threonine. O-Phospho-L-homoserine + H2O <=> L-Threonine + Orthophosphate (R01466, EC 4.2.3.1). Catalysed by threonine synthase: thrC (CRDC_00750).

[Further reactions]
Glycine <=> L-Serine. 5,10-Methylenetetrahydrofolate + Glycine + H2O <=> Tetrahydrofolate + L-Serine (R00945, EC 2.1.2.1). Catalysed by glycine hydroxymethyltransferase: glyA (CRDC_00170).
L-Serine => L-Tryptophan. L-Serine + Indoleglycerol phosphate <=> L-Tryptophan + D-Glyceraldehyde 3-phosphate + H2O (R02722, EC 4.2.1.20). Catalysed by tryptophan synthase alpha chain: trpA (CRDC_00710); tryptophan synthase beta chain: trpB (CRDC_00715).

The pathway described above: Glycine, serine and threonine metabolism - Candidatus Carsonella ruddii DC
KEGG pathway cri00260
Class: Metabolism > Amino acid metabolism
